Organism: Conservatibacter flavescens. Proteins placed by automatic annotation (unreviewed entries).

Member: L-rhamnose mutarotase (EC 5.1.3.32). Genes: rhaM (CVP05_10450, A0A2M8S0K8)
  alpha-L-rhamnose = beta-L-rhamnose [RHEA:25584]

Pathway: L-rhamnose metabolism (carbohydrate metabolism) in Conservatibacter flavescens.
